Monobactam biosynthesis - Nitrogeniibacter mangrovi
KEGG pathway azq00261
Organism: Nitrogeniibacter mangrovi (Prokaryotes > Bacteria > Betaproteobacteria > Nitrogeniibacter)
Projected from a reference pathway through KEGG orthologs, so not all of it need apply to this organism.
Class: Metabolism > Biosynthesis of other secondary metabolites

Reactions:
  L-Aspartate => 4-Phospho-L-aspartate. ATP + L-Aspartate <=> ADP + 4-Phospho-L-aspartate (R00480, EC 2.7.2.4). Catalysed by aspartate kinase: G3580_10790.
  Sulfate => Adenylyl sulfate. ATP + Sulfate <=> Diphosphate + Adenylyl sulfate (R00529, EC 2.7.7.4). Catalysed by bifunctional enzyme CysN/CysC: cysN (G3580_13365); sulfate adenylyltransferase subunit 1: cysN (G3580_03110); sulfate adenylyltransferase subunit 2: cysD (G3580_03115), cysD (G3580_13370).
  Pyruvate + L-Aspartate 4-semialdehyde => (2S,4S)-4-Hydroxy-2,3,4,5-tetrahydrodipicolinate. L-Aspartate 4-semialdehyde + Pyruvate <=> (2S,4S)-4-Hydroxy-2,3,4,5-tetrahydrodipicolinate + H2O (R10147, EC 4.3.3.7). Catalysed by 4-hydroxy-tetrahydrodipicolinate synthase: G3580_10890.
  (2S,4S)-4-Hydroxy-2,3,4,5-tetrahydrodipicolinate => 2,3,4,5-Tetrahydrodipicolinate. 2,3,4,5-Tetrahydrodipicolinate + NAD+ + H2O <=> (2S,4S)-4-Hydroxy-2,3,4,5-tetrahydrodipicolinate + NADH + H+ (R04198, EC 1.17.1.8). Catalysed by 4-hydroxy-tetrahydrodipicolinate reductase: dapB (G3580_11230).
  (2S,4S)-4-Hydroxy-2,3,4,5-tetrahydrodipicolinate => 2,3,4,5-Tetrahydrodipicolinate. 2,3,4,5-Tetrahydrodipicolinate + NADP+ + H2O <=> (2S,4S)-4-Hydroxy-2,3,4,5-tetrahydrodipicolinate + NADPH + H+ (R04199, EC 1.17.1.8). Catalysed by 4-hydroxy-tetrahydrodipicolinate reductase: dapB.
  (S)-4-Hydroxymandelate => 4-Hydroxyphenylglyoxylate. (S)-4-Hydroxymandelate + Oxygen <=> 4-Hydroxyphenylglyoxylate + Hydrogen peroxide (R06633, EC 1.1.3.46). Catalysed by 4-hydroxymandelate oxidase: G3580_15095.

Other genes on the map:
  asd (G3580_11405): aspartate-semialdehyde dehydrogenase [K00133; EC 1.2.1.11]
